Pinene, camphor and geraniol degradation - Auritidibacter ignavus
KEGG pathway aig00907
Organism: Auritidibacter ignavus (Prokaryotes > Bacteria > Actinomycetota > Auritidibacter)
The steps and any description are KEGG's general ones. This genome's genes are matched to them by orthology.
Only part of this genome's gene assignments is listed here.
Class: Metabolism > Metabolism of terpenoids and polyketides

Reactions
* 3-Hydroxy-3-(4-methylpent-3-en-1-yl)glutaryl-CoA => 7-Methyl-3-oxo-6-octenoyl-CoA. 3-Hydroxy-3-(4-methylpent-3-en-1-yl)glutaryl-CoA <=> 7-Methyl-3-oxo-6-octenoyl-CoA + Acetate (R08090, EC 4.1.3.4). Catalysed by hydroxymethylglutaryl-CoA lyase: QDX25_10485.
* (2E)-5-Methylhexa-2,4-dienoyl-CoA => 3-Hydroxy-5-methylhex-4-enoyl-CoA. (2E)-5-Methylhexa-2,4-dienoyl-CoA + H2O <=> 3-Hydroxy-5-methylhex-4-enoyl-CoA (R08093, EC 4.2.1.17). Catalysed by enoyl-CoA hydratase: QDX25_05400; 3-hydroxyacyl-CoA dehydrogenase / enoyl-CoA hydratase / 3-hydroxybutyryl-CoA epimerase: QDX25_08260.
* 3-Hydroxy-5-methylhex-4-enoyl-CoA => 5-Methyl-3-oxo-4-hexenoyl-CoA. 3-Hydroxy-5-methylhex-4-enoyl-CoA + NAD+ <=> 5-Methyl-3-oxo-4-hexenoyl-CoA + NADH + H+ (R08094, EC 1.1.1.35). Catalysed by 3-hydroxyacyl-CoA dehydrogenase / enoyl-CoA hydratase / 3-hydroxybutyryl-CoA epimerase: QDX25_08260.
* cis-2-Methyl-5-isopropylhexa-2,5-dienoyl-CoA => 3-Hydroxy-2,6-dimethyl-5-methylene-heptanoyl-CoA. cis-2-Methyl-5-isopropylhexa-2,5-dienoyl-CoA + H2O <=> 3-Hydroxy-2,6-dimethyl-5-methylene-heptanoyl-CoA (R06411, EC 4.2.1.17). Catalysed by enoyl-CoA hydratase: QDX25_05400; 3-hydroxyacyl-CoA dehydrogenase / enoyl-CoA hydratase / 3-hydroxybutyryl-CoA epimerase: QDX25_08260.
* trans-2-Methyl-5-isopropylhexa-2,5-dienoyl-CoA => 3-Hydroxy-2,6-dimethyl-5-methylene-heptanoyl-CoA. trans-2-Methyl-5-isopropylhexa-2,5-dienoyl-CoA + H2O <=> 3-Hydroxy-2,6-dimethyl-5-methylene-heptanoyl-CoA (R06412, EC 4.2.1.17). Catalysed by enoyl-CoA hydratase: QDX25_05400; 3-hydroxyacyl-CoA dehydrogenase / enoyl-CoA hydratase / 3-hydroxybutyryl-CoA epimerase: QDX25_08260.
